Protoporphyrin-IX biosynthesis in Rippkaea orientalis PCC 8801

Class: Porphyrin-containing compound metabolism. Proteins placed by automatic annotation (unreviewed entries).

Sub-pathway: coproporphyrinogen-III from 5-aminolevulinate
Step 1 of 4: porphobilinogen synthase (EC 4.2.1.24). Genes: PCC8801_1560 (B7JUR8), PCC8801_0777 (B7JYI9)
  2 5-aminolevulinate = porphobilinogen + 2 H2O + H(+) [RHEA:24064]
Step 2 of 4: hydroxymethylbilane synthase (EC 2.5.1.61). Genes: hemC (PCC8801_2007, B7JYW7)
  4 porphobilinogen + H2O = hydroxymethylbilane + 4 NH4(+) [RHEA:13185]
Step 4 of 4: uroporphyrinogen decarboxylase (EC 4.1.1.37). Genes: hemE (PCC8801_2998, B7JWE0)
  uroporphyrinogen III + 4 H(+) = coproporphyrinogen III + 4 CO2 [RHEA:19865]

Sub-pathway: protoporphyrinogen-IX from coproporphyrinogen-III (AdoMet route)
Step 1 of 1: coproporphyrinogen dehydrogenase (EC 1.3.98.3). Genes: PCC8801_0102 (B7K0Q4)
  coproporphyrinogen III + 2 S-adenosyl-L-methionine = protoporphyrinogen IX + 2 5'-deoxyadenosine + 2 L-methionine + 2 CO2 [RHEA:15425]

Sub-pathway: protoporphyrinogen-IX from coproporphyrinogen-III (O2 route)
Step 1 of 1: coproporphyrinogen oxidase (EC 1.3.3.3). Genes: hemF (PCC8801_1148, B7K282)
  coproporphyrinogen III + O2 + 2 H(+) = protoporphyrinogen IX + 2 CO2 + 2 H2O [RHEA:18257]

Sub-pathway: protoporphyrin-IX from protoporphyrinogen-IX
Step 1 of 1. Genes: PCC8801_0107 (B7K0Q9)
  protoporphyrinogen IX + 3 A = protoporphyrin IX + 3 AH2 [RHEA:62000]
